L-isoleucine biosynthesis in Corallococcus exercitus

Class: Amino-acid biosynthesis. Proteins placed by automatic annotation (unreviewed entries).

Sub-pathway: L-isoleucine from 2-oxobutanoate
Step 4 of 4: branched-chain-amino-acid transaminase (EC 2.6.1.42). Genes: ilvE (HMI49_23490, A0A3A8HZI4)
  L-valine + 2-oxoglutarate = 3-methyl-2-oxobutanoate + L-glutamate [RHEA:24813]
  L-isoleucine + 2-oxoglutarate = (S)-3-methyl-2-oxopentanoate + L-glutamate [RHEA:24801]
  L-leucine + 2-oxoglutarate = 4-methyl-2-oxopentanoate + L-glutamate [RHEA:18321]
